Clusters of the STRING functional association network
Organism: Coniella lustricola

Mostly uncharacterized, incl. Transcription factor Grauzone, and Regulation of alternative mRNA splicing, via spliceosome: A0A2T2ZXW2 (Uncharacterized protein); A0A2T2ZY70 (Zn(2)-C6 fungal-type domain-containing protein); A0A2T3A0J3 (Uncharacterized protein); A0A2T3A0W9 (Uncharacterized protein); A0A2T3A3C3 (Uncharacterized protein); A0A2T3A411 (Uncharacterized protein); A0A2T3A6Y9 (Uncharacterized protein); A0A2T3ADS3 (Uncharacterized protein); A0A2T3AEV6 (Uncharacterized protein); A0A2T3AFL0 (Neurochondrin-domain-containing protein); A0A2T3AGS1 (Atx10homo_assoc domain-containing protein)
Mixed, incl. Regulation of alternative mRNA splicing, via spliceosome, and NRAGE signals death through JNK: A0A2T2ZXW2 (Uncharacterized protein); A0A2T2ZY70 (Zn(2)-C6 fungal-type domain-containing protein); A0A2T3A0W9 (Uncharacterized protein); A0A2T3ADS3 (Uncharacterized protein); A0A2T3AEV6 (Uncharacterized protein)
Mixed, incl. DNA photolyase activity, and Leucine-rich repeat domain superfamily: A0A2T2ZSR4 (Zn(2)-C6 fungal-type domain-containing protein); A0A2T2ZXU5 (Uncharacterized protein); A0A2T2ZZK2 (Uncharacterized protein); A0A2T3A571 (Uncharacterized protein); A0A2T3A6H1 (DUF2415 domain-containing protein); A0A2T3AAM8 (Uncharacterized protein); A0A2T3ADT1 (Uncharacterized protein); A0A2T3AEY9 (Uncharacterized protein)
Mixed, incl. F-box-like, and Zinc finger, CCCH-type superfamily: A0A2T2ZS17 (Uncharacterized protein); A0A2T2ZTV9 (Uncharacterized protein); A0A2T2ZW24 (F-box domain-containing protein); A0A2T3AC31 (Uncharacterized protein); A0A2T3AFS5 (C3H1-type domain-containing protein)
Mostly uncharacterized, incl. F-box domain, and T-complex 11: A0A2T2ZUA5 (Uncharacterized protein); A0A2T2ZWP3 (Uncharacterized protein); A0A2T2ZX21 (Uncharacterized protein); A0A2T2ZY05 (Uncharacterized protein); A0A2T2ZYA9 (Uncharacterized protein); A0A2T3A129 (IQ calmodulin-binding protein); A0A2T3A1P2 (Uncharacterized protein); A0A2T3A3E7 (Uncharacterized protein); A0A2T3A3G9 (Uncharacterized protein); A0A2T3A3W8 (Uncharacterized protein); A0A2T3A4A8 (Uncharacterized protein); A0A2T3A5Y4 (Uncharacterized protein); A0A2T3A6B4 (Uncharacterized protein); A0A2T3A7Y6 (Zn(2)-C6 fungal-type domain-containing protein); A0A2T3A870 (Uncharacterized protein); A0A2T3AA41 (Uncharacterized protein); A0A2T3AAC2 (Uncharacterized protein); A0A2T3ADL8 (Uncharacterized protein); A0A2T3ADY4 (Chromo domain-containing protein); A0A2T3AEY3 (Uncharacterized protein); A0A2T3AFZ3 (Uncharacterized protein); A0A2T3AG28 (Uncharacterized protein); A0A2T3AGP9 (Altered inheritance of mitochondria protein 21); A0A2T3AHC6 (F-box domain-containing protein); A0A2T3AIH6 (Uncharacterized protein); A0A2T3AIM1 (Uncharacterized protein); A0A2T3AJ07 (Uncharacterized protein); A0A2T3AJ52 (Uncharacterized protein); A0A2T3AK94 (F-box domain-containing protein); A0A2T3AKR1 (Uncharacterized protein); A0A2T3AKZ8 (Extracellular mutant protein 11-domain-containing protein); A0A2T3ALP0 (Uncharacterized protein); A0A2T3ALV1 (F-box domain-containing protein); A0A2T3AMG7 (Uncharacterized protein); A0A2T3ANM7 (Uncharacterized protein)
Mostly uncharacterized, incl. F-box domain, and T-complex 11: A0A2T2ZWP3 (Uncharacterized protein); A0A2T2ZX21 (Uncharacterized protein); A0A2T2ZY05 (Uncharacterized protein); A0A2T2ZYA9 (Uncharacterized protein); A0A2T3A129 (IQ calmodulin-binding protein); A0A2T3A1P2 (Uncharacterized protein); A0A2T3A3E7 (Uncharacterized protein); A0A2T3A3G9 (Uncharacterized protein); A0A2T3A3W8 (Uncharacterized protein); A0A2T3A4A8 (Uncharacterized protein); A0A2T3A5Y4 (Uncharacterized protein); A0A2T3A6B4 (Uncharacterized protein); A0A2T3A7Y6 (Zn(2)-C6 fungal-type domain-containing protein); A0A2T3AA41 (Uncharacterized protein); A0A2T3ADL8 (Uncharacterized protein); A0A2T3ADY4 (Chromo domain-containing protein); A0A2T3AFZ3 (Uncharacterized protein); A0A2T3AG28 (Uncharacterized protein); A0A2T3AGP9 (Altered inheritance of mitochondria protein 21); A0A2T3AHC6 (F-box domain-containing protein); A0A2T3AIM1 (Uncharacterized protein); A0A2T3AJ07 (Uncharacterized protein); A0A2T3AK94 (F-box domain-containing protein); A0A2T3AKZ8 (Extracellular mutant protein 11-domain-containing protein); A0A2T3ALP0 (Uncharacterized protein); A0A2T3ALV1 (F-box domain-containing protein); A0A2T3AMG7 (Uncharacterized protein); A0A2T3ANM7 (Uncharacterized protein)
Mixed, incl. F-box domain, and T-complex 11: A0A2T2ZWP3 (Uncharacterized protein); A0A2T3A129 (IQ calmodulin-binding protein); A0A2T3A1P2 (Uncharacterized protein); A0A2T3A3E7 (Uncharacterized protein); A0A2T3A3G9 (Uncharacterized protein); A0A2T3A3W8 (Uncharacterized protein); A0A2T3A4A8 (Uncharacterized protein); A0A2T3A5Y4 (Uncharacterized protein); A0A2T3A6B4 (Uncharacterized protein); A0A2T3AA41 (Uncharacterized protein); A0A2T3ADY4 (Chromo domain-containing protein); A0A2T3AG28 (Uncharacterized protein); A0A2T3AGP9 (Altered inheritance of mitochondria protein 21); A0A2T3AHC6 (F-box domain-containing protein); A0A2T3AIM1 (Uncharacterized protein); A0A2T3AK94 (F-box domain-containing protein); A0A2T3AKZ8 (Extracellular mutant protein 11-domain-containing protein); A0A2T3ALV1 (F-box domain-containing protein)
Mostly uncharacterized, incl. Homophilic cell adhesion via plasma membrane adhesion molecules, and Chromo domain: A0A2T2ZWP3 (Uncharacterized protein); A0A2T3A3G9 (Uncharacterized protein); A0A2T3A4A8 (Uncharacterized protein); A0A2T3A5Y4 (Uncharacterized protein); A0A2T3A6B4 (Uncharacterized protein); A0A2T3AA41 (Uncharacterized protein); A0A2T3ADY4 (Chromo domain-containing protein); A0A2T3AG28 (Uncharacterized protein); A0A2T3AHC6 (F-box domain-containing protein); A0A2T3AIM1 (Uncharacterized protein); A0A2T3AK94 (F-box domain-containing protein)
Mixed, incl. Ion homeostasis, and F-box domain: A0A2T2ZWP3 (Uncharacterized protein); A0A2T3A4A8 (Uncharacterized protein); A0A2T3AA41 (Uncharacterized protein); A0A2T3AG28 (Uncharacterized protein); A0A2T3AHC6 (F-box domain-containing protein)
Mostly uncharacterized, incl. Fungal transcription factor: A0A2T2ZX21 (Uncharacterized protein); A0A2T2ZY05 (Uncharacterized protein); A0A2T2ZYA9 (Uncharacterized protein); A0A2T3A7Y6 (Zn(2)-C6 fungal-type domain-containing protein); A0A2T3ADL8 (Uncharacterized protein); A0A2T3AFZ3 (Uncharacterized protein); A0A2T3AJ07 (Uncharacterized protein); A0A2T3ALP0 (Uncharacterized protein); A0A2T3AMG7 (Uncharacterized protein); A0A2T3ANM7 (Uncharacterized protein)
Mixed, incl. Fungal transcription factor: A0A2T2ZX21 (Uncharacterized protein); A0A2T3A7Y6 (Zn(2)-C6 fungal-type domain-containing protein); A0A2T3ADL8 (Uncharacterized protein); A0A2T3AJ07 (Uncharacterized protein); A0A2T3ANM7 (Uncharacterized protein)
Mixed, incl. Pyrimidine nucleotide binding, and Endocytosis: A0A2T2ZUA5 (Uncharacterized protein); A0A2T3A870 (Uncharacterized protein); A0A2T3AAC2 (Uncharacterized protein); A0A2T3AEY3 (Uncharacterized protein); A0A2T3AIH6 (Uncharacterized protein); A0A2T3AJ52 (Uncharacterized protein); A0A2T3AKR1 (Uncharacterized protein)
Mixed, incl. Glycoside hydrolase, family 5, and Phenylalanine, tyrosine and tryptophan biosynthesis: A0A2T3A643 (Uncharacterized protein); A0A2T3A7J0 (Uncharacterized protein); A0A2T3A994 (Glycoside hydrolase superfamily); A0A2T3A9X1 (Uncharacterized protein); A0A2T3AJ87 (Uncharacterized protein); A0A2T3AMS5 (Endoglucanase E1); A0A2T3AMV1 (Glycoside hydrolase family 5 protein)
Mostly uncharacterized, incl. Mitochondrial magnesium ion transmembrane transport, and Response to hypoxia: A0A2T2ZRV7 (Uncharacterized protein); A0A2T2ZTI6 (Uncharacterized protein); A0A2T2ZU21 (Uncharacterized protein); A0A2T2ZU34 (S-adenosyl-L-methionine-dependent methyltransferase); A0A2T2ZU37 (UbiA prenyltransferase family); A0A2T3A312 (Putative mitochondrial carrier protein); A0A2T3A5R3 (Zn(2)-C6 fungal-type domain-containing protein); A0A2T3ADQ0 (Uncharacterized protein); A0A2T3ADR8 (Uncharacterized protein); A0A2T3AGQ5 (Uncharacterized protein); A0A2T3AGZ2 (Methyltransferase domain-containing protein); A0A2T3AJ37 (Uncharacterized protein)
Mixed, incl. Mitochondrial magnesium ion transmembrane transport, and WNT ligand biogenesis and trafficking: A0A2T2ZU21 (Uncharacterized protein); A0A2T3A312 (Putative mitochondrial carrier protein); A0A2T3A5R3 (Zn(2)-C6 fungal-type domain-containing protein); A0A2T3ADQ0 (Uncharacterized protein); A0A2T3AGQ5 (Uncharacterized protein); A0A2T3AGZ2 (Methyltransferase domain-containing protein)
Mixed, incl. Transport of organic anions, and Prion: A0A2T2ZTK1 (Uncharacterized protein); A0A2T2ZV66 (Uncharacterized protein); A0A2T3A1Y6 (Uncharacterized protein); A0A2T3A271 (Prion-inhibition and propagation-domain-containing protein); A0A2T3A4P9 (Major facilitator superfamily domain-containing protein); A0A2T3A7U8 (Major facilitator superfamily domain-containing protein); A0A2T3AA56 (Major facilitator superfamily domain-containing protein); A0A2T3ADT8 (Putative monocarboxylate transporter); A0A2T3AL04 (Uncharacterized protein); A0A2T3AN83 (M20_dimer domain-containing protein)
Mixed, incl. Bacterial exopeptidase dimerisation domain: A0A2T2ZTK1 (Uncharacterized protein); A0A2T2ZV66 (Uncharacterized protein); A0A2T3A1Y6 (Uncharacterized protein); A0A2T3AL04 (Uncharacterized protein); A0A2T3AN83 (M20_dimer domain-containing protein)
Mostly uncharacterized, incl. Whi5 like, and Lipase-like: A0A2T2ZV80 (DUF1992 domain-containing protein); A0A2T2ZZU2 (Uncharacterized protein); A0A2T3A889 (Uncharacterized protein); A0A2T3A9U9 (Prefoldin subunit-domain-containing protein); A0A2T3A9Y5 (SUR7/PalI family-domain-containing protein); A0A2T3AB00 (Uncharacterized protein); A0A2T3ADF8 (Uncharacterized protein); A0A2T3AIR7 (Major facilitator superfamily domain-containing protein); A0A2T3AKV5 (Putative serine esterase-domain-containing protein); A0A2T3AL33 (Uncharacterized protein); A0A2T3ANU4 (Uncharacterized protein)
Mixed, incl. Whi5 like, and Lipase-like: A0A2T2ZZU2 (Uncharacterized protein); A0A2T3A889 (Uncharacterized protein); A0A2T3ADF8 (Uncharacterized protein); A0A2T3AKV5 (Putative serine esterase-domain-containing protein); A0A2T3AL33 (Uncharacterized protein); A0A2T3ANU4 (Uncharacterized protein)
Mixed, incl. SUR7/PalI family, and Aspirin ADME: A0A2T2ZV80 (DUF1992 domain-containing protein); A0A2T3A9U9 (Prefoldin subunit-domain-containing protein); A0A2T3A9Y5 (SUR7/PalI family-domain-containing protein); A0A2T3AB00 (Uncharacterized protein); A0A2T3AIR7 (Major facilitator superfamily domain-containing protein)
MHC class II antigen presentation, and Septin-type guanine nucleotide-binding (G) domain: A0A2T2ZSL2 (Uncharacterized protein); A0A2T2ZST2 (Aspartic peptidase domain-containing protein); A0A2T2ZSV3 (Carboxypeptidase); A0A2T2ZTD8 (Alpha/Beta hydrolase protein); A0A2T2ZTS4 (Aspartic peptidase domain-containing protein); A0A2T2ZUR3 (Aspartic peptidase domain-containing protein); A0A2T2ZWZ7 (Septin-domain-containing protein); A0A2T2ZYE8 (Family 35 glycosyl hydrolase); A0A2T3A0B3 (Beta-galactosidase); A0A2T3A0G4 (Carboxypeptidase); A0A2T3A1K0 (Uncharacterized protein); A0A2T3A2D4 (Uncharacterized protein); A0A2T3A2E6 (Aspartic peptidase domain-containing protein); A0A2T3A5Z7 (Aspartic peptidase domain-containing protein); A0A2T3A610 (Aspartic peptidase domain-containing protein); A0A2T3A6I7 (Aspartic peptidase domain-containing protein); A0A2T3A779 (Carboxypeptidase S1); A0A2T3A8M8 (Peptidase A1 domain-containing protein); A0A2T3A9F0 (Uncharacterized protein); A0A2T3A9M5 (Septin); A0A2T3AA25 (Endothiapepsin); A0A2T3AB39 (Alpha/Beta hydrolase protein); A0A2T3ABD3 (Extracellular beta-galactosidase); A0A2T3ABQ0 (Uncharacterized protein); A0A2T3ABV8 (Septin-domain-containing protein); A0A2T3ABY5 (Beta-galactosidase); A0A2T3ACR1 (Uncharacterized protein); A0A2T3ACR2 (Uncharacterized protein); A0A2T3AE76 (Aspartic peptidase domain-containing protein); A0A2T3AFU0 (Carboxypeptidase); A0A2T3AGK5 (Beta-galactosidase); A0A2T3AH88 (Carboxypeptidase); A0A2T3AHK4 (Aspartic peptidase domain-containing protein); A0A2T3AI37 (Carboxypeptidase); A0A2T3AIB7 (Aspartic peptidase domain-containing protein); A0A2T3AIE9 (Septin-type guanine nucleotide-binding (G) domain-containing protein); A0A2T3AJN5 (Septin); A0A2T3AK27 (Carboxypeptidase); A0A2T3ALU1 (Septin-type G domain-containing protein); A0A2T3AMT5 (Carboxypeptidase); A0A2T3ANM3 (Aspartic peptidase domain-containing protein)
MHC class II antigen presentation, and Glycoside hydrolase, family 35: A0A2T2ZSL2 (Uncharacterized protein); A0A2T2ZST2 (Aspartic peptidase domain-containing protein); A0A2T2ZSV3 (Carboxypeptidase); A0A2T2ZTD8 (Alpha/Beta hydrolase protein); A0A2T2ZTS4 (Aspartic peptidase domain-containing protein); A0A2T2ZUR3 (Aspartic peptidase domain-containing protein); A0A2T2ZYE8 (Family 35 glycosyl hydrolase); A0A2T3A0B3 (Beta-galactosidase); A0A2T3A0G4 (Carboxypeptidase); A0A2T3A1K0 (Uncharacterized protein); A0A2T3A2D4 (Uncharacterized protein); A0A2T3A2E6 (Aspartic peptidase domain-containing protein); A0A2T3A610 (Aspartic peptidase domain-containing protein); A0A2T3A6I7 (Aspartic peptidase domain-containing protein); A0A2T3A779 (Carboxypeptidase S1); A0A2T3A8M8 (Peptidase A1 domain-containing protein); A0A2T3AA25 (Endothiapepsin); A0A2T3AB39 (Alpha/Beta hydrolase protein); A0A2T3ABD3 (Extracellular beta-galactosidase); A0A2T3ABQ0 (Uncharacterized protein); A0A2T3ABY5 (Beta-galactosidase); A0A2T3ACR1 (Uncharacterized protein); A0A2T3ACR2 (Uncharacterized protein); A0A2T3AFU0 (Carboxypeptidase); A0A2T3AGK5 (Beta-galactosidase); A0A2T3AH88 (Carboxypeptidase); A0A2T3AHK4 (Aspartic peptidase domain-containing protein); A0A2T3AI37 (Carboxypeptidase); A0A2T3AIB7 (Aspartic peptidase domain-containing protein); A0A2T3AK27 (Carboxypeptidase); A0A2T3AMT5 (Carboxypeptidase); A0A2T3ANM3 (Aspartic peptidase domain-containing protein)
Serine-type carboxypeptidase activity, and Glycoside hydrolase, family 35: A0A2T2ZSL2 (Uncharacterized protein); A0A2T2ZTD8 (Alpha/Beta hydrolase protein); A0A2T2ZYE8 (Family 35 glycosyl hydrolase); A0A2T3A0B3 (Beta-galactosidase); A0A2T3A0G4 (Carboxypeptidase); A0A2T3A1K0 (Uncharacterized protein); A0A2T3A2D4 (Uncharacterized protein); A0A2T3A2E6 (Aspartic peptidase domain-containing protein); A0A2T3A779 (Carboxypeptidase S1); A0A2T3AA25 (Endothiapepsin); A0A2T3AB39 (Alpha/Beta hydrolase protein); A0A2T3ABD3 (Extracellular beta-galactosidase); A0A2T3ABQ0 (Uncharacterized protein); A0A2T3ABY5 (Beta-galactosidase); A0A2T3ACR1 (Uncharacterized protein); A0A2T3ACR2 (Uncharacterized protein); A0A2T3AGK5 (Beta-galactosidase); A0A2T3AH88 (Carboxypeptidase); A0A2T3AI37 (Carboxypeptidase); A0A2T3AIB7 (Aspartic peptidase domain-containing protein); A0A2T3AMT5 (Carboxypeptidase); A0A2T3ANM3 (Aspartic peptidase domain-containing protein)
Glycoside hydrolase, family 35, and Serine-type carboxypeptidase activity: A0A2T2ZYE8 (Family 35 glycosyl hydrolase); A0A2T3A0B3 (Beta-galactosidase); A0A2T3A0G4 (Carboxypeptidase); A0A2T3A1K0 (Uncharacterized protein); A0A2T3A779 (Carboxypeptidase S1); A0A2T3ABD3 (Extracellular beta-galactosidase); A0A2T3ABQ0 (Uncharacterized protein); A0A2T3ABY5 (Beta-galactosidase); A0A2T3ACR1 (Uncharacterized protein); A0A2T3ACR2 (Uncharacterized protein); A0A2T3AGK5 (Beta-galactosidase); A0A2T3AH88 (Carboxypeptidase); A0A2T3AI37 (Carboxypeptidase); A0A2T3AIB7 (Aspartic peptidase domain-containing protein); A0A2T3AMT5 (Carboxypeptidase); A0A2T3ANM3 (Aspartic peptidase domain-containing protein)
Glycoside hydrolase, family 35, and Serine-type carboxypeptidase activity: A0A2T2ZYE8 (Family 35 glycosyl hydrolase); A0A2T3A0B3 (Beta-galactosidase); A0A2T3A0G4 (Carboxypeptidase); A0A2T3A779 (Carboxypeptidase S1); A0A2T3ABD3 (Extracellular beta-galactosidase); A0A2T3ABQ0 (Uncharacterized protein); A0A2T3ABY5 (Beta-galactosidase); A0A2T3AGK5 (Beta-galactosidase); A0A2T3AH88 (Carboxypeptidase); A0A2T3AI37 (Carboxypeptidase); A0A2T3AMT5 (Carboxypeptidase)
Glycoside hydrolase, family 35, conserved site, and Sialic acid metabolism: A0A2T3A0B3 (Beta-galactosidase); A0A2T3A779 (Carboxypeptidase S1); A0A2T3ABQ0 (Uncharacterized protein); A0A2T3ABY5 (Beta-galactosidase); A0A2T3AGK5 (Beta-galactosidase); A0A2T3AI37 (Carboxypeptidase)
Secreted aspartic endopeptidase, and Serine carboxypeptidases, histidine active site: A0A2T2ZST2 (Aspartic peptidase domain-containing protein); A0A2T2ZSV3 (Carboxypeptidase); A0A2T2ZTS4 (Aspartic peptidase domain-containing protein); A0A2T2ZUR3 (Aspartic peptidase domain-containing protein); A0A2T3A610 (Aspartic peptidase domain-containing protein); A0A2T3A6I7 (Aspartic peptidase domain-containing protein); A0A2T3AFU0 (Carboxypeptidase); A0A2T3AHK4 (Aspartic peptidase domain-containing protein)
Septin-type guanine nucleotide-binding (G) domain: A0A2T2ZWZ7 (Septin-domain-containing protein); A0A2T3A9M5 (Septin); A0A2T3ABV8 (Septin-domain-containing protein); A0A2T3AIE9 (Septin-type guanine nucleotide-binding (G) domain-containing protein); A0A2T3AJN5 (Septin); A0A2T3ALU1 (Septin-type G domain-containing protein)
Mixed, incl. Serine-type endopeptidase activity, and Helix loop helix domain: A0A2T2ZT99 (Uncharacterized protein); A0A2T2ZVF3 (RING-type domain-containing protein); A0A2T2ZVQ4 (Peptidase S8/S53 domain-containing protein); A0A2T2ZX63 (Serine-type endopeptidase-like protein); A0A2T2ZX69 (Uncharacterized protein); A0A2T2ZX78 (Uncharacterized protein); A0A2T2ZYV4 (RING-type domain-containing protein); A0A2T2ZZD2 (Aspartic peptidase domain-containing protein); A0A2T2ZZJ6 (Uncharacterized protein); A0A2T2ZZN9 (Peptidase_S8 domain-containing protein); A0A2T2ZZP6 (Uncharacterized protein); A0A2T3A0N0 (Uncharacterized protein); A0A2T3A1F2 (Uncharacterized protein); A0A2T3A1G7 (Helix-loop-helix DNA-binding domain-containing protein); A0A2T3A1J1 (Sterol-sensing domain of SREBP cleavage-activation-domain-containing p); A0A2T3A385 (Uncharacterized protein); A0A2T3A3F4 (DUF1746 domain-containing protein); A0A2T3A461 (Uncharacterized protein); A0A2T3A482 (Helix-loop-helix DNA-binding domain-domain-containing protein); A0A2T3A675 (RING-type domain-containing protein); A0A2T3A7E2 (G_PROTEIN_RECEP_F2_4 domain-containing protein); A0A2T3A7Q8 (RING-type domain-containing protein); A0A2T3AA57 (Signal peptide peptidase-domain-containing protein); A0A2T3AAJ6 (Protease); A0A2T3ABQ7 (Mitochondrial carrier domain-containing protein); A0A2T3ADG4 (Rhomboid domain-containing protein); A0A2T3ADL3 (BHLH domain-containing protein); A0A2T3ADU7 (Uncharacterized protein); A0A2T3AE29 (Tetraspanin); A0A2T3AEW8 (RING-type domain-containing protein); A0A2T3AH05 (Uncharacterized protein); A0A2T3AI35 (Helix-loop-helix DNA-binding domain-domain-containing protein); A0A2T3AIW6 (Aspartic peptidase domain-containing protein); A0A2T3AJ94 (RING-type domain-containing protein); A0A2T3AJW4 (RING-type domain-containing protein); A0A2T3AKE1 (Zn(2)-C6 fungal-type domain-containing protein); A0A2T3ALX9 (Patched sphingolipid transporter); A0A2T3AMZ4 (Insulin-induced protein-domain-containing protein)
Mixed, incl. VLDLR internalisation and degradation, and Zinc finger, RING-type: A0A2T2ZT99 (Uncharacterized protein); A0A2T2ZVF3 (RING-type domain-containing protein); A0A2T2ZVQ4 (Peptidase S8/S53 domain-containing protein); A0A2T2ZX63 (Serine-type endopeptidase-like protein); A0A2T2ZX69 (Uncharacterized protein); A0A2T2ZX78 (Uncharacterized protein); A0A2T2ZYV4 (RING-type domain-containing protein); A0A2T2ZZD2 (Aspartic peptidase domain-containing protein); A0A2T2ZZJ6 (Uncharacterized protein); A0A2T3A0N0 (Uncharacterized protein); A0A2T3A1F2 (Uncharacterized protein); A0A2T3A385 (Uncharacterized protein); A0A2T3A461 (Uncharacterized protein); A0A2T3A675 (RING-type domain-containing protein); A0A2T3A7E2 (G_PROTEIN_RECEP_F2_4 domain-containing protein); A0A2T3A7Q8 (RING-type domain-containing protein); A0A2T3AAJ6 (Protease); A0A2T3ABQ7 (Mitochondrial carrier domain-containing protein); A0A2T3AE29 (Tetraspanin); A0A2T3AH05 (Uncharacterized protein); A0A2T3AIW6 (Aspartic peptidase domain-containing protein); A0A2T3AJ94 (RING-type domain-containing protein); A0A2T3AJW4 (RING-type domain-containing protein); A0A2T3AKE1 (Zn(2)-C6 fungal-type domain-containing protein)
VLDLR internalisation and degradation, and Zinc finger, RING-type: A0A2T2ZT99 (Uncharacterized protein); A0A2T2ZVF3 (RING-type domain-containing protein); A0A2T2ZVQ4 (Peptidase S8/S53 domain-containing protein); A0A2T2ZX63 (Serine-type endopeptidase-like protein); A0A2T2ZX69 (Uncharacterized protein); A0A2T2ZX78 (Uncharacterized protein); A0A2T3A1F2 (Uncharacterized protein); A0A2T3A385 (Uncharacterized protein); A0A2T3A461 (Uncharacterized protein); A0A2T3A675 (RING-type domain-containing protein); A0A2T3A7E2 (G_PROTEIN_RECEP_F2_4 domain-containing protein); A0A2T3A7Q8 (RING-type domain-containing protein); A0A2T3AAJ6 (Protease); A0A2T3ABQ7 (Mitochondrial carrier domain-containing protein); A0A2T3AE29 (Tetraspanin); A0A2T3AH05 (Uncharacterized protein); A0A2T3AJ94 (RING-type domain-containing protein); A0A2T3AJW4 (RING-type domain-containing protein)
Pexophagy, and Zinc finger, RING-type: A0A2T2ZT99 (Uncharacterized protein); A0A2T2ZVF3 (RING-type domain-containing protein); A0A2T2ZX63 (Serine-type endopeptidase-like protein); A0A2T2ZX69 (Uncharacterized protein); A0A2T2ZX78 (Uncharacterized protein); A0A2T3A1F2 (Uncharacterized protein); A0A2T3A385 (Uncharacterized protein); A0A2T3A461 (Uncharacterized protein); A0A2T3A675 (RING-type domain-containing protein); A0A2T3A7Q8 (RING-type domain-containing protein); A0A2T3AAJ6 (Protease); A0A2T3AJ94 (RING-type domain-containing protein); A0A2T3AJW4 (RING-type domain-containing protein)
Mixed, incl. Helix loop helix domain, and Sterol-sensing domain: A0A2T2ZZN9 (Peptidase_S8 domain-containing protein); A0A2T2ZZP6 (Uncharacterized protein); A0A2T3A1G7 (Helix-loop-helix DNA-binding domain-containing protein); A0A2T3A1J1 (Sterol-sensing domain of SREBP cleavage-activation-domain-containing p); A0A2T3A482 (Helix-loop-helix DNA-binding domain-domain-containing protein); A0A2T3AA57 (Signal peptide peptidase-domain-containing protein); A0A2T3ADG4 (Rhomboid domain-containing protein); A0A2T3ADL3 (BHLH domain-containing protein); A0A2T3AI35 (Helix-loop-helix DNA-binding domain-domain-containing protein); A0A2T3ALX9 (Patched sphingolipid transporter); A0A2T3AMZ4 (Insulin-induced protein-domain-containing protein)
Helix loop helix domain, and ATF6 (ATF6-alpha) activates chaperones: A0A2T2ZZN9 (Peptidase_S8 domain-containing protein); A0A2T2ZZP6 (Uncharacterized protein); A0A2T3A482 (Helix-loop-helix DNA-binding domain-domain-containing protein); A0A2T3ADL3 (BHLH domain-containing protein); A0A2T3AI35 (Helix-loop-helix DNA-binding domain-domain-containing protein); A0A2T3ALX9 (Patched sphingolipid transporter)
Mixed, incl. Chitin synthase, and Response to mechanical stimulus: A0A2T2ZSU3 (Uncharacterized protein); A0A2T2ZTJ1 (Uncharacterized protein); A0A2T2ZTJ2 (Uncharacterized protein); A0A2T2ZVY7 (Uncharacterized protein); A0A2T2ZXZ8 (Chs5p-Arf1p-binding proteins-domain-containing protein); A0A2T2ZY01 (Chitin synthase-domain-containing protein); A0A2T2ZY19 (Class V chitin synthase); A0A2T2ZYC8 (Uncharacterized protein); A0A2T2ZZW6 (DUF2293 domain-containing protein); A0A2T2ZZX7 (Coiled-coil domain-containing protein 25); A0A2T3A148 (Intradiol ring-cleavage dioxygenase); A0A2T3A1I0 (Chitin synthase export chaperone); A0A2T3A206 (Uncharacterized protein); A0A2T3A5Q9 (SH3 domain-containing protein); A0A2T3A6D4 (Chitin synthase-domain-containing protein); A0A2T3A9M0 (Chitin synthase); A0A2T3ABU4 (Class 2 chitin synthase); A0A2T3ACN3 (Uncharacterized protein); A0A2T3ACU6 (Chitin synthase 4, variant); A0A2T3AF12 (Cohesin loading factor); A0A2T3AFS4 (Chitin synthase); A0A2T3AHP3 (Clr5 domain-containing protein); A0A2T3AHS6 (C2 domain-containing protein); A0A2T3AHX0 (YCII domain-containing protein); A0A2T3AKZ6 (Uncharacterized protein); A0A2T3ALH4 (Uncharacterized protein); A0A2T3ALN4 (Uncharacterized protein); A0A2T3ALR7 (Uncharacterized protein); A0A2T3AM90 (Peptidase family S58-domain-containing protein)
Chitin synthase, and Mitotic actomyosin contractile ring: A0A2T2ZSU3 (Uncharacterized protein); A0A2T2ZY01 (Chitin synthase-domain-containing protein); A0A2T2ZY19 (Class V chitin synthase); A0A2T3A1I0 (Chitin synthase export chaperone); A0A2T3A5Q9 (SH3 domain-containing protein); A0A2T3A6D4 (Chitin synthase-domain-containing protein); A0A2T3A9M0 (Chitin synthase); A0A2T3ABU4 (Class 2 chitin synthase); A0A2T3ACN3 (Uncharacterized protein); A0A2T3ACU6 (Chitin synthase 4, variant); A0A2T3AF12 (Cohesin loading factor); A0A2T3AFS4 (Chitin synthase); A0A2T3AHS6 (C2 domain-containing protein); A0A2T3AKZ6 (Uncharacterized protein)
